Organism: Pseudovirgaria hyperparasitica. Proteins placed by automatic annotation (unreviewed entries).

Member: lycopene beta-cyclase (EC 5.5.1.19); 15-cis-phytoene synthase (EC 2.5.1.32). Genes: EJ05DRAFT_476564 (A0A6A6W5H5)
  all-trans-lycopene = gamma-carotene [RHEA:32219]
  gamma-carotene = all-trans-beta-carotene [RHEA:32239]
  2 (2E,6E,10E)-geranylgeranyl diphosphate = 15-cis-phytoene + 2 diphosphate [RHEA:34475]

Pathway: beta-carotene biosynthesis (carotenoid biosynthesis) in Pseudovirgaria hyperparasitica.
